Organism: Desulfurivibrio alkaliphilus AHT 2. Proteins placed by automatic annotation (unreviewed entries).

Member: dTDP-4-dehydrorhamnose 3,5-epimerase (EC 5.1.3.13). Genes: DaAHT2_1788 (D6Z4K4)
  dTDP-4-dehydro-6-deoxy-alpha-D-glucose = dTDP-4-dehydro-beta-L-rhamnose [RHEA:16969]
Member: dTDP-4-dehydrorhamnose 3,5-epimerase (EC 5.1.3.13); glucose-1-phosphate thymidylyltransferase (EC 2.7.7.24). Genes: DaAHT2_1816 (D6Z4N1)
  dTDP-4-dehydro-6-deoxy-alpha-D-glucose = dTDP-4-dehydro-beta-L-rhamnose [RHEA:16969]
  dTTP + alpha-D-glucose 1-phosphate + H(+) = dTDP-alpha-D-glucose + diphosphate [RHEA:15225]
Member: dTDP-4-dehydrorhamnose reductase (EC 1.1.1.133). Genes: DaAHT2_1790 (D6Z4K6), DaAHT2_1830 (D6Z4N7)
  dTDP-beta-L-rhamnose + NADP(+) = dTDP-4-dehydro-beta-L-rhamnose + NADPH + H(+) [RHEA:21796]
Other members. Genes: DaAHT2_2503 (D6Z0D4)

Pathway: dTDP-L-rhamnose biosynthesis (carbohydrate biosynthesis) in Desulfurivibrio alkaliphilus AHT 2.
